Glutathione biosynthesis in Nitrobacter hamburgensis X14

Class: Sulfur metabolism. Proteins placed by automatic annotation (unreviewed entries).

Sub-pathway: glutathione from L-cysteine and L-glutamate
Step 2 of 2: glutathione synthase (EC 6.3.2.3). Genes: gshB (Nham_0145, Q1QRV1)
  gamma-L-glutamyl-L-cysteine + glycine + ATP = glutathione + ADP + phosphate + H(+) [RHEA:13557]
